# Protein translocation > chloroplast > inner envelope TIC translocation system > TIC-20 complex > component Tic214

Organism: Punica granatum
Source: MapMan bin assignment (PLAZA 5.0)

Genes assigned to this bin (1):
- PGR111G0057

Identifier: 23.1.3.1.2
Parent bin: Protein translocation > chloroplast > inner envelope TIC translocation system > TIC-20 complex
